MapMan bin: Vesicle trafficking > post-Golgi trafficking > clathrin coated vesicle (CCV) machinery > TPLATE cargo co-adaptor complex > component TASH3
Species: Trochodendron aralioides
Database: MapMan bin assignment (PLAZA 5.0)
Identifier: 22.3.1.7.5
Parent bin: Vesicle trafficking > post-Golgi trafficking > clathrin coated vesicle (CCV) machinery > TPLATE cargo co-adaptor complex

Genes assigned to this bin (1):
- TAR383G0820
